RNA processing > organelle machinery > ribonuclease activities > exoribonuclease (ERIL)
Carpinus fangiana, MapMan bin assignment (PLAZA 5.0)

Identifier: 16.11.1.6
Parent bin: RNA processing > organelle machinery > ribonuclease activities

Genes assigned to this bin (1):
- Cfa020617
